# Nutrient uptake > nitrogen assimilation > nitrate uptake system > nitrate-CPK-NLP signalling network > nitrate response regulator kinase (CPK10/30)

Organism: Ceratophyllum demersum
Source: MapMan bin assignment (PLAZA 5.0)

Genes assigned to this bin (1):
- CDE06G2445

Identifier: 25.1.2.4.1
Parent bin: Nutrient uptake > nitrogen assimilation > nitrate uptake system > nitrate-CPK-NLP signalling network
